A KEGG organism pathway
Organism: Dromaius novaehollandiae (emu) (Eukaryotes > Animals > Birds > Palaeognathae)
Projected from a reference pathway through KEGG orthologs, so not all of it need apply to this organism.

## Reaction sequence 1
1. Glycine => 5-Aminolevulinate. Succinyl-CoA + Glycine <=> 5-Aminolevulinate + CoA + CO2 (R00830, EC 2.3.1.37). Catalysed by 5-aminolevulinate synthase: ALAS1 (112986956).
2. 5-Aminolevulinate => Porphobilinogen. 2 5-Aminolevulinate <=> Porphobilinogen + 2 H2O (R00036, EC 4.2.1.24). Catalysed by porphobilinogen synthase: ALAD (112991356).
3. Porphobilinogen => Hydroxymethylbilane. 4 Porphobilinogen + H2O <=> Hydroxymethylbilane + 4 Ammonia (R00084, EC 2.5.1.61). Catalysed by hydroxymethylbilane synthase: HMBS (112991649).
4. Hydroxymethylbilane => Uroporphyrinogen III. Hydroxymethylbilane <=> Uroporphyrinogen III + H2O (R03165, EC 4.2.1.75). Catalysed by uroporphyrinogen-III synthase: UROS (112992682).
5. Uroporphyrinogen III => Coproporphyrinogen III. Uroporphyrinogen III <=> Coproporphyrinogen III + 4 CO2 (R03197, EC 4.1.1.37). Catalysed by uroporphyrinogen decarboxylase: UROD (112985604).
6. Coproporphyrinogen III => Protoporphyrinogen IX. Coproporphyrinogen III + Oxygen <=> Protoporphyrinogen IX + 2 CO2 + 2 H2O (R03220, EC 1.3.3.3). Catalysed by coproporphyrinogen III oxidase: CPOX (112990522).
7. Protoporphyrinogen IX => Protoporphyrin. Protoporphyrinogen IX + 3 Oxygen <=> Protoporphyrin + 3 Hydrogen peroxide (R03222, EC 1.3.3.4). Catalysed by protoporphyrinogen/coproporphyrinogen III oxidase: PPOX (112990045).
8. Protoporphyrin => Heme. Protoporphyrin + Fe2+ <=> Heme + 2 H+ (R00310, EC 4.98.1.1). Catalysed by protoporphyrin/coproporphyrin ferrochelatase: FECH (112985184).

## Reaction sequence 2 (genes listed for only part of it)
1. L-Glutamyl-tRNA(Glu) => (S)-4-Amino-5-oxopentanoate. Reaction R04109. No gene is listed for this step.
2. (S)-4-Amino-5-oxopentanoate => 5-Aminolevulinate. Reaction R02272. No gene is listed for this step.
3. 5-Aminolevulinate => Porphobilinogen. Reaction R00036 (ALAD), as in step 2 of reaction sequence 1.
4. Porphobilinogen => Hydroxymethylbilane. Reaction R00084 (HMBS), as in step 3 of reaction sequence 1.
5. Hydroxymethylbilane => Uroporphyrinogen III. Reaction R03165 (UROS), as in step 4 of reaction sequence 1.
6. Uroporphyrinogen III => Coproporphyrinogen III. Reaction R03197 (UROD), as in step 5 of reaction sequence 1.
7. Coproporphyrinogen III => Coproporphyrin III. Coproporphyrinogen III + 3 Oxygen <=> Coproporphyrin III + 3 Hydrogen peroxide (R04178, EC 1.3.3.15). Catalysed by protoporphyrinogen/coproporphyrinogen III oxidase: PPOX.
8. Coproporphyrin III => Fe-coproporphyrin III. Fe-coproporphyrin III + 2 H+ <=> Coproporphyrin III + Fe2+ (R11329, EC 4.99.1.9). Catalysed by protoporphyrin/coproporphyrin ferrochelatase: FECH.
9. Fe-coproporphyrin III => Heme. Reaction R11522. No gene is listed for this step.

## Further reactions
L-Glutamate => L-Glutamyl-tRNA(Glu). tRNA(Glu) + L-Glutamate + ATP <=> L-Glutamyl-tRNA(Glu) + Diphosphate + AMP (R05578, EC 6.1.1.17). Catalysed by glutamyl-tRNA synthetase: EARS2 (112985403); bifunctional glutamyl/prolyl-tRNA synthetase: EPRS1 (112987776).
Cob(II)yrinate a,c diamide => Adenosyl cobyrinate a,c diamide. 2 ATP + 2 Cob(II)yrinate a,c diamide + [Reduced NADPH---hemoprotein reductase] <=> 2 Triphosphate + 2 Adenosyl cobyrinate a,c diamide + [Oxidized NADPH---hemoprotein reductase] (R12184, EC 2.5.1.17). Catalysed by cob(I)alamin adenosyltransferase: MMAB (112991821).
Cob(I)yrinate a,c diamide => Adenosyl cobyrinate a,c diamide. Cob(I)yrinate a,c diamide + ATP <=> Adenosyl cobyrinate a,c diamide + Triphosphate (R05220, EC 2.5.1.17). Catalysed by cob(I)alamin adenosyltransferase: MMAB.
Uroporphyrinogen I => Coproporphyrinogen I. Uroporphyrinogen I <=> Coproporphyrinogen I + 4 CO2 (R04972, EC 4.1.1.37). Catalysed by uroporphyrinogen decarboxylase: UROD.
Heme <=> Biliverdin + Fe2+. Heme + 3 [Reduced NADPH---hemoprotein reductase] + 3 Oxygen <=> Biliverdin + CO + Fe2+ + 3 [Oxidized NADPH---hemoprotein reductase] + 3 H2O (R00311, EC 1.14.14.18). Catalysed by heme oxygenase 1: HMOX1 (112993972); heme oxygenase 2: HMOX2 (112987718).
Fe2+ => Fe3+. Oxygen + 4 Fe2+ + 4 H+ <=> 4 Fe3+ + 2 H2O (R00078, EC 1.16.3.1). Catalysed by ferritin heavy chain: 112979706, FTH1 (112991685); ceruloplasmin: CP (112989112); hephaestin: HEPH (112980807), HEPHL1 (112988566); frataxin: FXN (112981836).
Biliverdin => Bilirubin. Bilirubin + NAD+ <=> Biliverdin + NADH + H+ (R02391, EC 1.3.1.24). Catalysed by biliverdin reductase: BLVRA (112996103); biliverdin reductase / flavin reductase: BLVRB (112996331).
Bilirubin => Bilirubin beta-diglucuronide. 2 UDP-glucuronate + Bilirubin <=> 2 UDP + Bilirubin beta-diglucuronide (R02389, EC 2.4.1.17). Catalysed by glucuronosyltransferase: 112986625, 112988238, 112988239.
Bilirubin beta-diglucuronide => D-Urobilinogen. Bilirubin beta-diglucuronide + 2 H2O + 3 Reduced acceptor <=> D-Urobilinogen + 2 D-Glucuronate + 3 Acceptor (R04979, EC 3.2.1.31). Catalysed by beta-glucuronidase: GUSB (112987376).
Biliverdin => Bilirubin. Bilirubin + NADP+ <=> Biliverdin + NADPH + H+ (R02393, EC 1.3.1.24). Catalysed by biliverdin reductase: BLVRA; biliverdin reductase / flavin reductase: BLVRB.
Heme => Cytochrome c. Cytochrome c <=> Apocytochrome c + Heme (R02480, EC 4.4.1.17). Catalysed by cytochrome c heme-lyase: 112979816.
Heme => Heme O. Heme + H2O + trans,trans-Farnesyl diphosphate <=> Heme O + Diphosphate (R07411, EC 2.5.1.141). Catalysed by heme o synthase: 112995544.
Heme O => Heme A. Heme O + H2O + 2 Acceptor <=> Heme A + 2 Reduced acceptor (R07412, EC 1.17.99.9). Catalysed by heme a synthase: COX15 (112989787).
Cob(I)alamin => Cobamide coenzyme. ATP + Cob(I)alamin <=> Triphosphate + Cobamide coenzyme (R01492, EC 2.5.1.17). Catalysed by cob(I)alamin adenosyltransferase: MMAB.
Cobinamide => Adenosyl cobinamide. ATP + Cobinamide <=> Triphosphate + Adenosyl cobinamide (R07268, EC 2.5.1.17). Catalysed by cob(I)alamin adenosyltransferase: MMAB.

The pathway described above: Porphyrin metabolism - Dromaius novaehollandiae (emu)
KEGG pathway dne00860
Class: Metabolism > Metabolism of cofactors and vitamins

Porphyrins are a group of chemical compounds with the backbone ring structure consisting of four linked pyrrole units. Metal complexes of porphyrins, as well as those of corrinoids with the one-carbon shorter ring structure, play important biological roles. They include iron-containing heme, magnesium-containing chlorophyll, nickel-containing coenzyme F430 and cobalt-containing cobamide (such as vitamin B12 coenzyme) as shown in this map.

## Modules complete in this genome
Heme biosynthesis, animals and fungi, glycine => heme (M00868)
